Organism: Phaseolus vulgaris
Source: CommonbeanCyc enzyme list, placed on PMN pathways by enzyme name (computationally predicted pathway/genome database)

Reaction steps:
1. L-serine + acetyl-CoA => O-acetyl-L-serine + coenzyme A (EC 2.3.1.30)
   enzyme: serine acetyltransferase, encoded by Phvul.002G114700, Phvul.006G055200, Phvul.001G170600, Phvul.003G269000, Phvul.010G110600, Phvul.008G277800
2. O-acetyl-L-serine + hydrogen sulfide => L-cysteine + acetate + H+ (EC 2.5.1.47)
   enzyme: O-acetylserine sulfhydrylase, encoded by Phvul.007G185200, Phvul.008G061100, Phvul.003G060200, Phvul.002G045200, Phvul.007G057600, Phvul.007G185100, Phvul.008G278600, Phvul.001G107500, Phvul.006G099100

Genes (15): Phvul.002G114700, Phvul.006G055200, Phvul.001G170600, Phvul.003G269000, Phvul.010G110600, Phvul.008G277800, Phvul.007G185200, Phvul.008G061100, Phvul.003G060200, Phvul.002G045200, Phvul.007G057600, Phvul.007G185100, Phvul.008G278600, Phvul.001G107500, Phvul.006G099100

This is the pathway L-cysteine biosynthesis I

Identifier: CYSTSYN-PWY
Pathway class: L-cysteine Biosynthesis
Linked pathways: L-cysteine -> L-methionine biosynthesis I; L-serine -> L-serine biosynthesis I
Evidence in the reference record: experimental

Summary (from the reference record of this pathway):
Cysteine biosynthesis represents the final step of sulfate assimilatory reduction and the sole entry point of reduced sulfur into an organic form in plants. Serine provides the amino acid backbone for cysteine synthesis which proceeds via the acetyl-activated intermediate O-acetylserine. Cysteine is not only a protein constituent, but a substrate for methionine biosynthesis, and a precursor for the synthesis of essential molecules such as glutathione, thiamine, biotin and coenzyme A. Both enzymes and the whole pathway occur in plastids, cytosol, and mitochondria. There are possible cross-talk and compensation of cysteine biosynthesis among the three subcellular locations[PMID 17293560]. Regulation mechanisms (reviewed in[PMID 16386330]): SAT activity limits the rate of cysteine formation. The cytosolic SAT isoforms are feedback inhibited by cysteine. In addition, SAT activity is regulated via the cysteine synthase complex (CSC) which consists of a dimmer of homotrimer SAT and a homodimer OAS-TL. By forming the complex, SAT becomes active whereas OAS-TL becomes inactive. When sulfide is in limited supply and OAS accumulates, it triggers the dissociation of the CSC complex. Thus SAT becomes inactive and consequently the consumption of serine and acetyl-CoA stops. The Arabidopsis genome contains five SAT genes and nine OAS-TL genes. SAT1, 3 and 5 are the predominantly expressed isoforms. The high Km of SAT2 and 4 suggests these two isoforms not likely important for cysteine biosynthesis in vivo[PMID 15579666]. OAS-TL A1, B and C are the three most expressed OAS-TL genes and the activities of the three isoforms have been characterized[PMID 10940562].
